Pathway: Inositol phosphate metabolism - Tessaracoccus lacteus
KEGG pathway tls00562
Organism: Tessaracoccus lacteus (Prokaryotes > Bacteria > Actinomycetota > Tessaracoccus)
The steps and any description are KEGG's general ones. This genome's genes are matched to them by orthology.
Only part of this genome's gene assignments is listed here.
Class: Metabolism > Carbohydrate metabolism

Reactions:
- 3D-3,5/4-Trihydroxycyclohexane-1,2-dione => 5-Deoxy-D-glucuronate. 3D-3,5/4-Trihydroxycyclohexane-1,2-dione + H2O <=> 5-Deoxy-D-glucuronate (R08603, EC 3.7.1.22). Catalysed by 3D-(3,5/4)-trihydroxycyclohexane-1,2-dione acylhydrolase (decyclizing): iolD (QH948_00600).
- 2-Deoxy-5-keto-D-gluconic acid => 2-Deoxy-5-keto-D-gluconic acid 6-phosphate. 2-Deoxy-5-keto-D-gluconic acid + ATP <=> 2-Deoxy-5-keto-D-gluconic acid 6-phosphate + ADP (R05661, EC 2.7.1.92). Catalysed by 5-dehydro-2-deoxygluconokinase: iolC (QH948_00590).
- 3-Oxopropanoate => Acetyl-CoA. 3-Oxopropanoate + CoA + NAD+ <=> Acetyl-CoA + CO2 + NADH + H+ (R00705, EC 1.2.1.18, 1.2.1.27). Catalysed by malonate-semialdehyde dehydrogenase (acetylating) / methylmalonate-semialdehyde dehydrogenase: QH948_00640.
- 3-Oxopropanoate => Acetyl-CoA. 3-Oxopropanoate + CoA + NADP+ <=> Acetyl-CoA + CO2 + NADPH + H+ (R00706, EC 1.2.1.18). Catalysed by malonate-semialdehyde dehydrogenase (acetylating) / methylmalonate-semialdehyde dehydrogenase: QH948_00640.
- Glycerone phosphate => D-Glyceraldehyde 3-phosphate. D-Glyceraldehyde 3-phosphate <=> Glycerone phosphate (R01015, EC 5.3.1.1). Catalysed by triosephosphate isomerase (TIM): tpiA (QH948_04840).
